# Pentose phosphate pathway - Tatumella sp. TA1
KEGG pathway tatu00030
Organism: Tatumella sp. TA1 (Prokaryotes > Bacteria > Enterobacteria > Tatumella)
The steps and any description are KEGG's general ones. This genome's genes are matched to them by orthology.
Only part of this genome's gene assignments is listed here.
Class: Metabolism > Carbohydrate metabolism

## Pentose phosphate pathway, oxidative phase, glucose-6P => ribulose-5P (module M00006, complete in this genome)
1) beta-D-Glucose 6-phosphate => D-Glucono-1,5-lactone 6-phosphate. beta-D-Glucose 6-phosphate + NADP+ <=> D-Glucono-1,5-lactone 6-phosphate + NADPH + H+ (R02736, EC 1.1.1.363, 1.1.1.49). Catalysed by glucose-6-phosphate 1-dehydrogenase: zwf (EFZ10_06650). Alternatively: beta-D-Glucose 6-phosphate + NAD+ <=> D-Glucono-1,5-lactone 6-phosphate + NADH + H+ (R10907, EC 1.1.1.363). Catalysed by glucose-6-phosphate 1-dehydrogenase: zwf.
2) D-Glucono-1,5-lactone 6-phosphate => 6-Phospho-D-gluconate. D-Glucono-1,5-lactone 6-phosphate + H2O <=> 6-Phospho-D-gluconate (R02035, EC 3.1.1.31). Catalysed by 6-phosphogluconolactonase: EFZ10_10175.
3) 6-Phospho-D-gluconate => D-Ribulose 5-phosphate. 6-Phospho-D-gluconate + NADP+ <=> D-Ribulose 5-phosphate + CO2 + NADPH + H+ (R01528, EC 1.1.1.44). Catalysed by 6-phosphogluconate dehydrogenase: gndA (EFZ10_09100). Alternatively: 6-Phospho-D-gluconate + NAD+ <=> D-Ribulose 5-phosphate + CO2 + NADH + H+ (R10221, EC 1.1.1.343). Catalysed by 6-phosphogluconate dehydrogenase: gndA.

## Pentose phosphate pathway, non-oxidative phase, fructose-6P => ribose-5P (module M00007, complete in this genome)
1) D-Fructose 6-phosphate + D-Glyceraldehyde 3-phosphate <=> D-Erythrose 4-phosphate + D-Xylulose 5-phosphate (R01067, EC 2.2.1.1). Catalysed by transketolase: tkt (EFZ10_12480).
2) D-Erythrose 4-phosphate + D-Fructose 6-phosphate <=> Sedoheptulose 7-phosphate + D-Glyceraldehyde 3-phosphate. Sedoheptulose 7-phosphate + D-Glyceraldehyde 3-phosphate <=> D-Erythrose 4-phosphate + D-Fructose 6-phosphate (R08575, EC 2.2.1.2). Catalysed by transaldolase: tal (EFZ10_02730).
3) Sedoheptulose 7-phosphate + D-Glyceraldehyde 3-phosphate <=> D-Ribose 5-phosphate + D-Xylulose 5-phosphate (R01641, EC 2.2.1.1). Catalysed by transketolase: tkt.
4) D-Xylulose 5-phosphate <=> D-Ribulose 5-phosphate. Reaction R01529.
5) D-Ribulose 5-phosphate <=> D-Ribose 5-phosphate. D-Ribose 5-phosphate <=> D-Ribulose 5-phosphate (R01056, EC 5.3.1.6). Catalysed by ribose 5-phosphate isomerase A: rpiA (EFZ10_12440).

## Further reactions
* D-Fructose 6-phosphate => D-Fructose 1,6-bisphosphate. ATP + D-Fructose 6-phosphate <=> ADP + D-Fructose 1,6-bisphosphate (R00756, EC 2.7.1.11). Catalysed by 6-phosphofructokinase 1: pfkA (EFZ10_15270).
* D-Fructose 1,6-bisphosphate => D-Fructose 6-phosphate. D-Fructose 1,6-bisphosphate + H2O <=> D-Fructose 6-phosphate + Orthophosphate (R00762, EC 3.1.3.11). Catalysed by fructose-1,6-bisphosphatase II: glpX (EFZ10_15240); fructose-1,6-bisphosphatase I: EFZ10_02410.
* D-Gluconic acid => 6-Phospho-D-gluconate. ATP + D-Gluconic acid <=> ADP + 6-Phospho-D-gluconate (R01737, EC 2.7.1.12). Catalysed by gluconokinase: EFZ10_00185.
* D-Gluconic acid => 2-Keto-D-gluconic acid. D-Gluconic acid + FAD <=> 2-Keto-D-gluconic acid + FADH2 (R01741, EC 1.1.99.3). Catalysed by gluconate 2-dehydrogenase gamma chain: EFZ10_02615.
* D-Ribose <=> D-Ribose 5-phosphate. ATP + D-Ribose <=> ADP + D-Ribose 5-phosphate (R01051, EC 2.7.1.15). Catalysed by ribokinase: EFZ10_16005.
* alpha-D-Ribose 1-phosphate <=> D-Ribose 5-phosphate (R01057, EC 5.4.2.7). Catalysed by phosphopentomutase: deoB (EFZ10_13180).
* 2-Deoxy-D-ribose 1-phosphate <=> 2-Deoxy-D-ribose 5-phosphate (R02749, EC 5.4.2.7). Catalysed by phosphopentomutase: deoB.
* Deoxyribose <=> 2-Deoxy-D-ribose 5-phosphate. 2-Deoxy-D-ribose 5-phosphate + ADP <=> Deoxyribose + ATP (R02750, EC 2.7.1.15). Catalysed by ribokinase: EFZ10_16005.

## Modules complete in this genome
* Pentose phosphate pathway, oxidative phase, glucose-6P => ribulose-5P (M00006)
* Pentose phosphate pathway, non-oxidative phase, fructose-6P => ribose-5P (M00007)
